XMP biosynthesis via de novo pathway in Leptospira tipperaryensis

Class: Purine metabolism. Proteins placed by automatic annotation (unreviewed entries).

Sub-pathway: XMP from IMP
Step 1 of 1: IMP dehydrogenase (EC 1.1.1.205). Genes: guaB (A0128_08595, A0A1D7UWB7)
  IMP + NAD(+) + H2O = XMP + NADH + H(+) [RHEA:11708]
